7-cyano-7-deazaguanine biosynthesis in Elizabethkingia meningoseptica

Class: Purine metabolism. Proteins placed by automatic annotation (unreviewed entries).

Member: 6-carboxytetrahydropterin synthase (EC 4.1.2.50). Genes: BMF97_01950 (A0A1V3U4U7)
  7,8-dihydroneopterin 3'-triphosphate + H2O = 6-carboxy-5,6,7,8-tetrahydropterin + triphosphate + acetaldehyde + 2 H(+) [RHEA:27966]
Member: 7-carboxy-7-deazaguanine synthase (EC 4.3.99.3). Genes: queE (BMF97_16520, A0A1T3I6P6)
  6-carboxy-5,6,7,8-tetrahydropterin + H(+) = 7-carboxy-7-carbaguanine + NH4(+) [RHEA:27974]
